A KEGG organism pathway
Organism: Balaenoptera acutorostrata scammoni (minke whale) (Eukaryotes > Animals > Mammals > Artiodactyla)
Derived from the reference map by orthology, which does not show that the pathway is active here.

Genes
  NGFR (103015465): nerve growth factor receptor [K02583]
  103000756: membrane cofactor protein-like [K04007]
  103015974: membrane cofactor protein-like [K04007]
  103016259: membrane cofactor protein-like [K04007]
  CHRNA1 (102997701): cholinergic receptor nicotinic alpha 1 subunit [K04803]
  NCAM2 (103002391): neural cell adhesion molecule 2 [K06491]
  LOC103004072 (103004072): neural cell adhesion molecule 1-like [K06491]
  SLAMF1 (102999334): signaling lymphocytic activation molecule family member 1 [K06536]
  CD209 (103012833): CD209 molecule [K06563]
  NECTIN4 (103018646): poliovirus receptor-related 4 [K06593]
  ASGR1 (103002232): asialoglycoprotein receptor 1 [K10063]
  NPC1 (103006970): NPC intracellular cholesterol transporter 1 [K12385]
  FCGR2B (103008029): low affinity immunoglobulin gamma Fc region receptor II-like [K12560]

Name of this pathway: Virion - Ebolavirus, Lyssavirus and Morbillivirus - Balaenoptera acutorostrata scammoni (minke whale)
KEGG pathway bacu03265
Class: Genetic Information Processing > Information processing in viruses
